# Sobic.002G174200 targets

Organism: Sorghum bicolor
Source: PlantRegMap
Method: promoter scan with the factor's binding motif, no further support

Genes with the motif in their promoter (230):
Sobic.001G013800, Sobic.001G017300, Sobic.001G069500, Sobic.001G090900, Sobic.001G092800, Sobic.001G162200, Sobic.001G166600, Sobic.001G173150, Sobic.001G187000, Sobic.001G190600, Sobic.001G224500, Sobic.001G234100, Sobic.001G242400, Sobic.001G251650, Sobic.001G261456, Sobic.001G340900, Sobic.001G353400, Sobic.001G356000, Sobic.001G368800, Sobic.001G379100, Sobic.001G379200, Sobic.001G386400, Sobic.001G394900, Sobic.001G411400, Sobic.001G444500,
Sobic.001G448400, Sobic.001G451200, Sobic.001G481900, Sobic.001G485901, Sobic.001G493900, Sobic.001G512300, Sobic.001G513650, Sobic.002G000900, Sobic.002G001500, Sobic.002G002100, Sobic.002G004900, Sobic.002G009200, Sobic.002G042700, Sobic.002G079300, Sobic.002G081700, Sobic.002G099401, Sobic.002G114900, Sobic.002G121701, Sobic.002G156300, Sobic.002G157200, Sobic.002G179900, Sobic.002G182500, Sobic.002G187400, Sobic.002G198600, Sobic.002G209100,
Sobic.002G216801, Sobic.002G224400, Sobic.002G225700, Sobic.002G234400, Sobic.002G298700, Sobic.002G303900, Sobic.002G305700, Sobic.002G314950, Sobic.002G316301, Sobic.002G321200, Sobic.002G342800, Sobic.002G344400, Sobic.002G347700, Sobic.002G361001, Sobic.002G367700, Sobic.002G369100, Sobic.002G370200, Sobic.002G373400, Sobic.002G383600, Sobic.002G391300, Sobic.002G398100, Sobic.002G412001, Sobic.002G418300, Sobic.002G418400, Sobic.003G005332,
Sobic.003G006100, Sobic.003G016000, Sobic.003G033100, Sobic.003G069750, Sobic.003G151800, Sobic.003G215200, Sobic.003G221700, Sobic.003G264500, Sobic.003G290900, Sobic.003G303000, Sobic.003G305000, Sobic.003G313000, Sobic.003G313800, Sobic.003G314000, Sobic.003G321000, Sobic.003G324800, Sobic.003G358100, Sobic.003G358150, Sobic.003G372200, Sobic.003G377000, Sobic.003G383800, Sobic.003G385700, Sobic.003G400900, Sobic.003G417100, Sobic.003G429300,
Sobic.003G433900, Sobic.004G009200, Sobic.004G010500, Sobic.004G047300, Sobic.004G087800, Sobic.004G090100, Sobic.004G119800, Sobic.004G165000, Sobic.004G165600, Sobic.004G182300, Sobic.004G235600, Sobic.004G237600, Sobic.004G271400, Sobic.004G288400, Sobic.004G298500, Sobic.004G337066, Sobic.004G356900, Sobic.004G359800, Sobic.005G024900, Sobic.005G027100, Sobic.005G032400, Sobic.005G043900, Sobic.005G063500, Sobic.005G133350, Sobic.005G172900,
Sobic.005G183000, Sobic.005G192100, Sobic.005G203750, Sobic.005G208700, Sobic.006G003951, Sobic.006G012000, Sobic.006G012800, Sobic.006G021250, Sobic.006G027601, Sobic.006G062100, Sobic.006G086700, Sobic.006G100501, Sobic.006G138966, Sobic.006G150500, Sobic.006G150600, Sobic.006G168500, Sobic.006G172100, Sobic.006G256900, Sobic.006G269700, Sobic.007G002200, Sobic.007G024200, Sobic.007G042300, Sobic.007G044000, Sobic.007G060300, Sobic.007G072000,
Sobic.007G072133, Sobic.007G075500, Sobic.007G075800, Sobic.007G079500, Sobic.007G086600, Sobic.007G115200, Sobic.007G120000, Sobic.007G125100, Sobic.007G125800, Sobic.007G133900, Sobic.007G147901, Sobic.007G151300, Sobic.007G175800, Sobic.007G195300, Sobic.007G204300, Sobic.007G204400, Sobic.007G227600, Sobic.008G003600, Sobic.008G009200, Sobic.008G011600, Sobic.008G015000, Sobic.008G018300, Sobic.008G053600, Sobic.008G076700, Sobic.008G083000,
Sobic.008G083500, Sobic.008G085050, Sobic.008G116100, Sobic.008G117100, Sobic.008G134500, Sobic.008G135800, Sobic.008G151366, Sobic.008G173500, Sobic.008G183800, Sobic.008G192400, Sobic.009G111000, Sobic.009G112700, Sobic.009G122375, Sobic.009G128400, Sobic.009G178300, Sobic.009G183600, Sobic.009G207500, Sobic.009G209200, Sobic.009G213800, Sobic.009G233600, Sobic.009G233700, Sobic.010G001600, Sobic.010G002400, Sobic.010G018300, Sobic.010G019800,
Sobic.010G023000, Sobic.010G032400, Sobic.010G034900, Sobic.010G035000, Sobic.010G037200, Sobic.010G038100, Sobic.010G045400, Sobic.010G059100, Sobic.010G075900, Sobic.010G084100, Sobic.010G094200, Sobic.010G109700, Sobic.010G111400, Sobic.010G111500, Sobic.010G120350, Sobic.010G172600, Sobic.010G173300, Sobic.010G175700, Sobic.010G182966, Sobic.010G189600, Sobic.010G216200, Sobic.010G233600, Sobic.010G233800, Sobic.010G238900, Sobic.010G253400,
Sobic.010G254200, Sobic.010G255200, Sobic.010G268400, Sobic.010G280100, Sobic.K005800
